Clusters of the STRING functional association network
Organism: Niallia circulans
Each line gives the genes, then the name.

KLV27247.1, KLV27248.1, KLV27249.1, KLV27250.1, KLV27251.1 -> Mixed, incl. Magnesium ion binding
KLV25704.1, KLV25705.1, KLV25724.1, KLV25706.1, KLV25707.1, KLV25709.1 -> Mixed, incl. Primosome complex, and tRNA 3-trailer cleavage
KLV26628.1, glpK-2, KLV25596.1, KLV24798.1, KLV22883.1, spoVK -> Mixed, incl. Glycerol kinase, and Beta-lactamase activity
KLV26737.1, KLV23053.1, KLV23054.1, KLV23055.1, KLV23056.1 -> DNA alkylation, and Lipid catabolic process
KLV28482.1, KLV27218.1, KLV27386.1, KLV27219.1, KLV27220.1, KLV27221.1, KLV27222.1, KLV27223.1, KLV27224.1, KLV27225.1, KLV27387.1, KLV27226.1, KLV27227.1, KLV27228.1, KLV27229.1, KLV27230.1, KLV27231.1, KLV27232.1, KLV27233.1, KLV27234.1, KLV27388.1, KLV27235.1, KLV27236.1, KLV27237.1, KLV27389.1, KLV27238.1, KLV27239.1, KLV27369.1, KLV27370.1, KLV27402.1, KLV27371.1, KLV26684.1, KLV26206.1, KLV26210.1, KLV26234.1, KLV26211.1, KLV26212.1, KLV26213.1, KLV26214.1, KLV26215.1, KLV26216.1, KLV26217.1, KLV26218.1, KLV26219.1, KLV26220.1, KLV25712.1, KLV25713.1, KLV25725.1, KLV25714.1, KLV25726.1 -> Mostly uncharacterized, incl. Biological process involved in interspecies interaction between organisms, and Phage capsid family
KLV27222.1, KLV27223.1, KLV27224.1, KLV27225.1, KLV27387.1, KLV27226.1, KLV27227.1, KLV27228.1, KLV27229.1, KLV27230.1, KLV27231.1, KLV27232.1, KLV27233.1, KLV27234.1, KLV27388.1, KLV27235.1, KLV27236.1, KLV27237.1, KLV27389.1, KLV27238.1, KLV27239.1, KLV26210.1, KLV26234.1, KLV26211.1, KLV26212.1, KLV26213.1, KLV26214.1, KLV26215.1, KLV26216.1, KLV26217.1, KLV26218.1, KLV26219.1, KLV26220.1, KLV25712.1, KLV25713.1, KLV25725.1, KLV25714.1, KLV25726.1 -> Mostly uncharacterized, incl. Toxin activity, and Phage capsid family
KLV27222.1, KLV27223.1, KLV27224.1, KLV27225.1, KLV27387.1, KLV27226.1, KLV27227.1, KLV27228.1, KLV27229.1, KLV27230.1, KLV27231.1, KLV27232.1, KLV27233.1, KLV27234.1, KLV27388.1, KLV27235.1, KLV27236.1, KLV27237.1, KLV27389.1, KLV27238.1, KLV27239.1 -> Mostly uncharacterized, incl. Toxin activity, and Phage tail protein
KLV27225.1, KLV27387.1, KLV27226.1, KLV27227.1, KLV27228.1, KLV27229.1, KLV27230.1, KLV27231.1, KLV27232.1, KLV27233.1, KLV27234.1, KLV27388.1, KLV27235.1, KLV27236.1, KLV27237.1 -> Mostly uncharacterized, incl. Toxin activity, and Phage capsid family
KLV27226.1, KLV27227.1, KLV27228.1, KLV27229.1, KLV27231.1, KLV27232.1, KLV27233.1, KLV27234.1 -> Mixed, incl. Toxin activity, and Phage capsid family
KLV26210.1, KLV26234.1, KLV26211.1, KLV26212.1, KLV26213.1, KLV26214.1, KLV26215.1, KLV26216.1, KLV26217.1, KLV26218.1, KLV26219.1, KLV26220.1, KLV25712.1, KLV25713.1, KLV25725.1, KLV25714.1, KLV25726.1 -> Mostly uncharacterized, incl. Toxin activity, and Phage capsid family
KLV26210.1, KLV26234.1, KLV26211.1, KLV26212.1, KLV26213.1, KLV26214.1, KLV26215.1, KLV26216.1, KLV26217.1, KLV26218.1, KLV26219.1, KLV26220.1 -> Mostly uncharacterized, incl. Toxin activity, and Phage capsid family
KLV26214.1, KLV26215.1, KLV26216.1, KLV26217.1, KLV26218.1, KLV26219.1, KLV26220.1 -> Mixed, incl. Toxin activity, and Phage capsid family
KLV25712.1, KLV25713.1, KLV25725.1, KLV25714.1, KLV25726.1 -> Mixed, incl. HNH nucleases, and DNA integration
KLV28482.1, KLV27218.1, KLV27386.1, KLV27219.1, KLV27220.1, KLV27221.1, KLV27369.1, KLV27370.1, KLV27402.1, KLV27371.1, KLV26684.1, KLV26206.1 -> Mixed, incl. Bacteriophage holin family , and Biological process involved in interspecies interaction between organisms
KLV28482.1, KLV27369.1, KLV27370.1, KLV27402.1, KLV27371.1, KLV26684.1, KLV26206.1 -> Mixed, incl. Schlafen group 3, DNA/RNA helicase domain, and Bacteriophage holin family
KLV27218.1, KLV27386.1, KLV27219.1, KLV27220.1, KLV27221.1 -> Mixed, incl. Defense response to bacterium, and Protein import
KLV25693.1, KLV25694.1, KLV25695.1, KLV25696.1, KLV25697.1, KLV25723.1, KLV25698.1, KLV25699.1, KLV25700.1, KLV25701.1, KLV25703.1 -> Mostly uncharacterized, incl. EamA domain, and YopX protein
KLV25696.1, KLV25697.1, KLV25723.1, KLV25698.1, KLV25699.1 -> Mixed, incl. IrrE N-terminal-like domain, and Pfam phage integrase family
KLV27585.1, KLV27133.1, KLV27138.1, KLV27255.1, KLV27256.1, KLV27391.1, KLV27257.1, KLV27258.1, KLV27259.1, KLV24206.1, KLV24207.1, KLV22900.1, KLV22907.1, KLV22901.1, KLV22902.1 -> Mostly uncharacterized, incl. YopX protein, and ORF6N domain
KLV27255.1, KLV27256.1, KLV27391.1, KLV27257.1, KLV27258.1, KLV27259.1, KLV22902.1 -> Mixed, incl. YopX protein, and ORF6N domain
KLV27585.1, KLV27133.1, KLV27138.1, KLV24206.1, KLV24207.1 -> Mixed, incl. Protein of unknown function (DUF1232), and Cell surface
KLV28547.1, KLV28548.1, KLV28549.1, KLV28550.1, KLV27601.1, KLV27602.1, KLV27603.1, KLV27604.1, KLV27605.1, KLV27606.1, KLV27607.1, KLV27658.1, YtvI, KLV26460.1, KLV26280.1, KLV26281.1, KLV26282.1, KLV26283.1, KLV26284.1, KLV26285.1, KLV26286.1, KLV26287.1, KLV26392.1, KLV25447.1, KLV25448.1, KLV16972.1, zupT -> Mixed, incl. Sodium ion transport, and Na+/H+ ion antiporter subunit
KLV28547.1, KLV28548.1, KLV28549.1, KLV28550.1, KLV27601.1, KLV27602.1, KLV27603.1, KLV27604.1, KLV27605.1, KLV27606.1, KLV27607.1, KLV26280.1, KLV26281.1, KLV26282.1, KLV26283.1, KLV26284.1, KLV26285.1, KLV26286.1, KLV26287.1 -> Sodium ion transport, and Na+/H+ ion antiporter subunit
KLV27601.1, KLV27602.1, KLV27603.1, KLV27604.1, KLV27605.1, KLV27606.1, KLV27607.1, KLV26281.1, KLV26282.1, KLV26283.1, KLV26284.1, KLV26285.1, KLV26286.1, KLV26287.1 -> Sodium ion transport
KLV27601.1, KLV27602.1, KLV27603.1, KLV27604.1, KLV27605.1, KLV27606.1, KLV27607.1 -> Sodium ion transport
KLV28176.1, KLV28196.1, mraZ, rsmH, ftsL, KLV28200.1, KLV28202.1, murE, KLV28204.1, mraY, murD, spoVE, murG, ftsA, ftsZ, KLV28218.1, KLV28219.1, KLV28220.1, KLV28221.1, KLV28222.1, KLV28223.1, KLV28372.1, KLV28434.1, KLV28435.1, KLV27912.1, MurA, murA, KLV27462.1, KLV27288.1, KLV27357.1, rodA, KLV26059.1, KLV26072.1, KLV25560.1, KLV25121.1, KLV24514.1, KLV24515.1, KLV24516.1, MreC, MreD, minC, minD, KLV22691.1, ddl, KLV22670.1, KLV22491.1, murB, KLV22384.1, KLV21891.1, KLV21893.1, murC, murA-2 -> Mixed, incl. Cell cycle, and Penicillin binding
KLV26281.1, KLV26282.1, KLV26283.1, KLV26284.1, KLV26285.1 -> Proton-conducting membrane transporter, and Na+/H+ ion antiporter subunit
KLV28176.1, KLV28200.1, KLV28202.1, murE, mraY, murD, spoVE, murG, ftsA, ftsZ, KLV28218.1, KLV28219.1, KLV28220.1, KLV28221.1, KLV28222.1, KLV28223.1, KLV28372.1, KLV28434.1, KLV28435.1, KLV27912.1, MurA, murA, KLV27462.1, KLV27288.1, KLV27357.1, rodA, KLV26059.1, KLV26072.1, KLV25560.1, KLV25121.1, KLV24514.1, KLV24515.1, KLV24516.1, MreC, MreD, minC, minD, KLV22691.1, ddl, KLV22670.1, KLV22491.1, murB, KLV22384.1, KLV21891.1, KLV21893.1, murC, murA-2 -> Regulation of cell shape, and Penicillin binding
KLV28176.1, KLV28200.1, KLV28202.1, murE, mraY, murD, spoVE, murG, ftsA, ftsZ, KLV28372.1, KLV28434.1, KLV28435.1, KLV27912.1, MurA, murA, KLV27462.1, KLV27288.1, KLV27357.1, rodA, KLV26059.1, KLV26072.1, KLV25121.1, KLV24514.1, KLV24515.1, KLV24516.1, MreC, MreD, minC, minD, KLV22691.1, ddl, KLV22670.1, KLV22491.1, murB, KLV22384.1, KLV21891.1, murC, murA-2 -> Regulation of cell shape, and Penicillin binding
KLV27658.1, KLV25447.1, KLV25448.1, KLV16972.1, zupT -> Mixed, incl. 3 iron, 4 sulfur cluster binding, and Zinc ion transport
KLV28176.1, KLV28200.1, KLV28202.1, murE, mraY, murD, spoVE, murG, ftsA, ftsZ, KLV28372.1, KLV28434.1, KLV28435.1, KLV27912.1, MurA, murA, KLV27462.1, KLV27288.1, KLV27357.1, rodA, KLV26059.1, KLV26072.1, KLV25121.1, KLV22691.1, ddl, KLV22670.1, KLV22491.1, murB, KLV22384.1, KLV21891.1, murC, murA-2 -> Peptidoglycan biosynthesis, and Cell division site
KLV27551.1, KLV27552.1, livG, KLV27554.1, KLV27555.1, KLV27556.1, KLV27653.1, KLV27654.1, KLV27655.1, KLV27671.1, KLV27672.1, KLV27728.1, KLV27139.1, KLV27140.1, KLV27141.1, KLV26839.1, KLV26678.1, KLV26791.1, KLV26792.1, KLV26793.1, KLV26604.1, KLV26655.1, KLV26657.1, KLV26605.1, KLV26606.1, KLV26608.1, KLV26609.1, KLV26610.1, KLV26611.1, KLV26658.1, KLV26342.1, KLV26343.1, KLV26344.1, KLV25770.1, KLV25827.1, KLV25771.1, KLV25772.1, KLV23906.1, KLV23907.1, KLV23908.1, KLV18895.1, KLV18896.1, KLV18897.1, KLV18898.1, KLV18899.1, KLV18900.1 -> Amino acid transport, and Ligand-gated channel activity
KLV27653.1, KLV27654.1, KLV27655.1, KLV27671.1, KLV27672.1, KLV27728.1, KLV27139.1, KLV27140.1, KLV27141.1, KLV26839.1, KLV26678.1, KLV26791.1, KLV26792.1, KLV26793.1, KLV26657.1, KLV26605.1, KLV26606.1, KLV26608.1, KLV26609.1, KLV26610.1, KLV26611.1, KLV26658.1, KLV26342.1, KLV26343.1, KLV26344.1, KLV25770.1, KLV25827.1, KLV25771.1, KLV25772.1, KLV23906.1, KLV23907.1, KLV23908.1 -> Mixed, incl. Ligand-gated channel activity, and ABC-type amino acid transporter activity
KLV27653.1, KLV27654.1, KLV27655.1, KLV27671.1, KLV27672.1, KLV27728.1, KLV27139.1, KLV27140.1, KLV27141.1, KLV26839.1, KLV26678.1, KLV26791.1, KLV26792.1, KLV26793.1, KLV26342.1, KLV26343.1, KLV26344.1, KLV23906.1, KLV23907.1, KLV23908.1 -> Ligand-gated channel activity, and ABC-type amino acid transporter activity
KLV28176.1, KLV28200.1, KLV28202.1, murE, mraY, murD, spoVE, murG, ftsA, ftsZ, KLV28372.1, KLV28434.1, KLV28435.1, MurA, murA, KLV27462.1, KLV27288.1, rodA, KLV26072.1, KLV25121.1, KLV22691.1, ddl, KLV22670.1, KLV22491.1, murB, murC, murA-2 -> Peptidoglycan biosynthesis, and Cell division site
KLV27671.1, KLV27672.1, KLV27728.1, KLV27139.1, KLV27140.1, KLV27141.1, KLV26342.1, KLV26343.1, KLV26344.1, KLV23906.1, KLV23907.1, KLV23908.1 -> Amino acid ABC transporter, permease protein, 3-TM domain, and Ligand-gated channel activity
KLV27139.1, KLV27140.1, KLV27141.1, KLV23906.1, KLV23907.1, KLV23908.1 -> Amino acid ABC transporter, permease protein, 3-TM domain, and Ligand-gated channel activity
KLV28176.1, KLV28200.1, KLV28202.1, murE, mraY, murD, spoVE, murG, ftsA, ftsZ, MurA, murA, KLV25121.1, KLV22691.1, ddl, murB, murC, murA-2 -> Peptidoglycan synthesis, and Cell division site
KLV26839.1, KLV26678.1, KLV26791.1, KLV26792.1, KLV26793.1 -> Ligand-gated channel activity, and ABC-type amino acid transporter activity
KLV28176.1, KLV28200.1, murE, mraY, murD, murG, MurA, murA, KLV22691.1, ddl, murB, murC, murA-2 -> Peptidoglycan synthesis
